Carbohydrate-active enzymes of one genome, by CAZy family (locus or protein name [GenBank protein]).
GlycosylTransferases (GT) in 22 proteins

GT2 (10): AF0039 [AAB91190.1]; AF0321 [AAB90913.1]; AF0322 [AAB90912.1]; AF0328 [AAB90908.1]; AF0387 [AAB90850.1]; AF0581 [AAB90655.1]; AF0620 [AAB90621.1]; AF2115 [AAB89136.1]; AF1897 [AAB89359.1]; AF0599 [AAB90635.1]
GT4 (8): AF0038 [AAB91191.1]; AF0043 (WbaZ-1) [AAB91187.1]; AF0327 [AAB90909.1]; AF0617 [AAB90623.1]; AF1728 [AAB89517.1]; AF0602 [AAB90634.1]; AF0606 [AAB90633.1]; AF0607 [AAB90632.1]
GT4+GT4 (1): AF0045 (MtfA) [AAB91182.1]
GT66 (3): oligosaccharyltransferase (AglB-S1;AfAglB-S1;AF0329;AF_0329) (fragment) [AAB90907.1]; oligosaccharyltransferase (AglB-S2;AfAglB-S2;AF0040;AF_0040) (fragment) [AAB91198.1]; oligosaccharyltransferase (AglB-L;AfAglB-L;AF_0380) [AAB90856.1]

The entry described above is Archaeoglobus fulgidus DSM 4304.